One subsystem of AGORA2 Prevotella timonensis 4401737, a genome-scale metabolic model of Prevotella timonensis 4401737, version 2.01: 7 reactions and 9 genes.
Reactions are grouped by the subsystem they have in other AGORA2 strains.

reaction | equation | compartment | EC | gene rule | PMID
D-Fructose 1-Phosphate D-Glyceraldehyde-3-Phosphate-Lyase | D-Fructose 1-phosphate <=> Dihydroxyacetone phosphate + D-Glyceraldehyde | cytoplasm | 4.1.2.13 | g.207241.CDS.887 | -
GDP-L-Fucose Synthase | GDP-4-dehydro-6-deoxy-alpha-D-mannose(2-) + proton + Nicotinamide adenine dinucleotide phosphate - reduced => GDP-L-fucose(2-) + Nicotinamide adenine dinucleotide phosphate | cytoplasm | 1.1.1.271 | g.207241.CDS.1905 | -
Mannose-1-Phosphate Guanylyltransferase (GDP) | GDP + proton + D-Mannose 1-phosphate => GDP-alpha-D-mannose(2-) + hydrogenphosphate | cytoplasm | 2.7.7.22 | g.207241.CDS.1004 or g.207241.CDS.638 or g.207241.CDS.638 or g.207241.CDS.1004 | -
Phosphomannomutase | D-Mannose 1-phosphate <=> D-Mannose 6-phosphate | cytoplasm | 5.4.2.8 | g.207241.CDS.373 | -
Mannose-6-Phosphate Isomerase | D-Mannose 6-phosphate <=> D-Fructose 6-phosphate | cytoplasm | 5.3.1.8 | g.207241.CDS.240 or g.207241.CDS.2458 | -
xylose isomerase | D-glucose <=> D-Fructose | cytoplasm | 5.3.1.5 | g.207241.CDS.2302 | -
Hexokinase (D-Fructose:ATP) | ATP + D-Fructose => ADP + D-Fructose 6-phosphate + proton | cytoplasm | 2.7.1.1, 2.7.1.4 | g.207241.CDS.1290 | -

Subsystem: Fructose and mannose metabolism